Glycosylphosphatidylinositol-anchor biosynthesis in Williamsia limnetica

Class: Glycolipid biosynthesis. Proteins placed by automatic annotation (unreviewed entries).

Other members. Genes: DFR67_108203 (A0A318RNM6)
